Adenosylcobalamin biosynthesis in Spongiactinospora rosea

Class: Cofactor biosynthesis. Proteins placed by automatic annotation (unreviewed entries).

Sub-pathway: cob(II)yrinate a,c-diamide from precorrin-2 (aerobic route)
Step 9 of 10: hydrogenobyrinic acid a,c-diamide synthase (glutamine-hydrolyzing) (EC 6.3.5.9). Genes: cobB (DP939_23110, A0A366LUX2)
  hydrogenobyrinate + 2 L-glutamine + 2 ATP + 2 H2O = hydrogenobyrinate a,c-diamide + 2 L-glutamate + 2 ADP + 2 phosphate + 2 H(+) [RHEA:12544]

Sub-pathway: adenosylcobalamin from cob(II)yrinate a,c-diamide
Step 2 of 7: corrinoid adenosyltransferase (EC 2.5.1.17). Genes: DP939_38390 (A0A366LN30)
  2 cob(II)alamin + reduced [electron-transfer flavoprotein] + 2 ATP = 2 adenosylcob(III)alamin + 2 triphosphate + oxidized [electron-transfer flavoprotein] + 3 H(+) [RHEA:28671]
  2 cob(II)yrinate a,c diamide + reduced [electron-transfer flavoprotein] + 2 ATP = 2 adenosylcob(III)yrinate a,c-diamide + 2 triphosphate + oxidized [electron-transfer flavoprotein] + 3 H(+) [RHEA:11528]
Step 5 of 7: adenosylcobinamide-phosphate guanylyltransferase (EC 2.7.7.62); adenosylcobinamide kinase (EC 2.7.1.156). Genes: DP939_10345 (A0A366M1V5)
  adenosylcob(III)inamide phosphate + GTP + H(+) = adenosylcob(III)inamide-GDP + diphosphate [RHEA:22712]
  adenosylcob(III)inamide + ATP = adenosylcob(III)inamide phosphate + ADP + H(+) [RHEA:15769]
  adenosylcob(III)inamide + GTP = adenosylcob(III)inamide phosphate + GDP + H(+) [RHEA:15765]
Step 7 of 7: adenosylcobinamide-GDP ribazoletransferase (EC 2.7.8.26). Genes: cobS (DP939_10340, A0A366M2E9)
  alpha-ribazole 5'-phosphate + adenosylcob(III)inamide-GDP = adenosylcob(III)alamin 5'-phosphate + GMP + H(+) [RHEA:23560]
  alpha-ribazole + adenosylcob(III)inamide-GDP = adenosylcob(III)alamin + GMP + H(+) [RHEA:16049]

Not placed at a step:
Other members. Genes: cobD (DP939_24250, A0A366LU82), DP939_23095 (A0A366LUX6), DP939_23090 (A0A366LUX9), cobQ (DP939_24245, A0A366LV72), DP939_24160 (A0A366LVU1), cobM (DP939_23080, A0A366LW20), DP939_23085 (A0A366LWQ8), DP939_23075 (A0A366LX31)
